Pathway: Aminoacyl-tRNA biosynthesis - Cytobacillus spongiae
KEGG pathway cspg00970
Organism: Cytobacillus spongiae (Prokaryotes > Bacteria > Bacilli > Cytobacillus)
Genes are placed on KEGG's reference pathway by orthology. The organism may not use every step.
Class: Genetic Information Processing > Translation

Reactions:
- L-Tyrosine => L-Tyrosyl-tRNA(Tyr). ATP + L-Tyrosine + tRNA(Tyr) <=> AMP + Diphosphate + L-Tyrosyl-tRNA(Tyr) (R02918, EC 6.1.1.1). Catalysed by tyrosyl-tRNA synthetase: tyrS (LS684_16300), tyrS (LS684_21720).
- L-Alanine => L-Alanyl-tRNA. ATP + L-Alanine + tRNA(Ala) <=> AMP + Diphosphate + L-Alanyl-tRNA (R03038, EC 6.1.1.7). Catalysed by alanyl-tRNA synthetase: LS684_09995, alaS (LS684_15110).
- L-Arginine => L-Arginyl-tRNA(Arg). ATP + L-Arginine + tRNA(Arg) <=> AMP + Diphosphate + L-Arginyl-tRNA(Arg) (R03646, EC 6.1.1.19). Catalysed by arginyl-tRNA synthetase: argS (LS684_10550), argS (LS684_19500).
- L-Asparagine => L-Asparaginyl-tRNA(Asn). ATP + L-Asparagine + tRNA(Asn) <=> AMP + Diphosphate + L-Asparaginyl-tRNA(Asn) (R03648, EC 6.1.1.22). Catalysed by asparaginyl-tRNA synthetase: asnS (LS684_18455).
- L-Asparaginyl-tRNA(Asn) => L-Aspartyl-tRNA(Asn). L-Asparaginyl-tRNA(Asn) + L-Glutamate + Orthophosphate + ADP <=> L-Aspartyl-tRNA(Asn) + L-Glutamine + ATP + H2O (R04212, EC 6.3.5.6). Catalysed by aspartyl-tRNA(Asn)/glutamyl-tRNA(Gln) amidotransferase subunit A: gatA (LS684_02400); aspartyl-tRNA(Asn)/glutamyl-tRNA(Gln) amidotransferase subunit B: gatB (LS684_02405); aspartyl-tRNA(Asn)/glutamyl-tRNA(Gln) amidotransferase subunit C: gatC (LS684_02395).
- L-Cysteine => L-Cysteinyl-tRNA(Cys). ATP + L-Cysteine + tRNA(Cys) <=> AMP + Diphosphate + L-Cysteinyl-tRNA(Cys) (R03650, EC 6.1.1.16). Catalysed by cysteinyl-tRNA synthetase: cysS (LS684_00615).
- L-Glutamate => L-Glutamyl-tRNA(Gln). ATP + L-Glutamate + tRNA(Gln) <=> AMP + Diphosphate + L-Glutamyl-tRNA(Gln) (R03651, EC 6.1.1.24). Catalysed by nondiscriminating glutamyl-tRNA synthetase: gltX (LS684_00605).
- L-Glutamine => Glutaminyl-tRNA. ATP + L-Glutamine + tRNA(Gln) <=> AMP + Diphosphate + Glutaminyl-tRNA (R03652, EC 6.1.1.18). Catalysed by glutaminyl-tRNA synthetase: LS684_10010.
- Glutaminyl-tRNA => L-Glutamyl-tRNA(Gln). Glutaminyl-tRNA + L-Glutamate + Orthophosphate + ADP <=> L-Glutamyl-tRNA(Gln) + L-Glutamine + ATP + H2O (R03905, EC 6.3.5.7). Catalysed by aspartyl-tRNA(Asn)/glutamyl-tRNA(Gln) amidotransferase subunit A: gatA; aspartyl-tRNA(Asn)/glutamyl-tRNA(Gln) amidotransferase subunit B: gatB; aspartyl-tRNA(Asn)/glutamyl-tRNA(Gln) amidotransferase subunit C: gatC.
- Glycine => Glycyl-tRNA(Gly). ATP + Glycine + tRNA(Gly) <=> AMP + Diphosphate + Glycyl-tRNA(Gly) (R03654, EC 6.1.1.14). Catalysed by glycyl-tRNA synthetase alpha chain: glyQ (LS684_14770); glycyl-tRNA synthetase beta chain: glyS (LS684_14765).
- L-Histidine => L-Histidyl-tRNA(His). ATP + L-Histidine + tRNA(His) <=> AMP + Diphosphate + L-Histidyl-tRNA(His) (R03655, EC 6.1.1.21). Catalysed by histidyl-tRNA synthetase: hisS (LS684_15210).
- L-Isoleucine => L-Isoleucyl-tRNA(Ile). ATP + L-Isoleucine + tRNA(Ile) <=> AMP + Diphosphate + L-Isoleucyl-tRNA(Ile) (R03656, EC 6.1.1.5). Catalysed by isoleucyl-tRNA synthetase: ileS (LS684_07840), ileS (LS684_18145).
- L-Leucine => L-Leucyl-tRNA. ATP + L-Leucine + tRNA(Leu) <=> AMP + Diphosphate + L-Leucyl-tRNA (R03657, EC 6.1.1.4). Catalysed by leucyl-tRNA synthetase: leuS (LS684_16600).
- L-Lysine => L-Lysyl-tRNA. ATP + L-Lysine + tRNA(Lys) <=> AMP + Diphosphate + L-Lysyl-tRNA (R03658, EC 6.1.1.6). Catalysed by lysyl-tRNA synthetase, class II: lysS (LS684_00480).
- L-Methionine => L-Methionyl-tRNA. ATP + L-Methionine + tRNA(Met) <=> AMP + Diphosphate + L-Methionyl-tRNA (R03659, EC 6.1.1.10). Catalysed by methionyl-tRNA synthetase: metG (LS684_00240), metG (LS684_13775), metG (LS684_23605).
- L-Methionyl-tRNA + 10-Formyltetrahydrofolate <=> Tetrahydrofolate + N-Formylmethionyl-tRNA (R03940, EC 2.1.2.9). Catalysed by methionyl-tRNA formyltransferase: fmt (LS684_07980).
- L-Phenylalanine => L-Phenylalanyl-tRNA(Phe). ATP + L-Phenylalanine + tRNA(Phe) <=> AMP + Diphosphate + L-Phenylalanyl-tRNA(Phe) (R03660, EC 6.1.1.20). Catalysed by phenylalanyl-tRNA synthetase alpha chain: pheS (LS684_15885); phenylalanyl-tRNA synthetase beta chain: pheT (LS684_15880).
- L-Proline => L-Prolyl-tRNA(Pro). ATP + L-Proline + tRNA(Pro) <=> AMP + Diphosphate + L-Prolyl-tRNA(Pro) (R03661, EC 6.1.1.15). Catalysed by prolyl-tRNA synthetase: LS684_08425, proS (LS684_09440).
- L-Serine => L-Seryl-tRNA(Ser). ATP + L-Serine + tRNA(Ser) <=> AMP + Diphosphate + L-Seryl-tRNA(Ser) (R03662, EC 6.1.1.11). Catalysed by seryl-tRNA synthetase: serS (LS684_00095).
- L-Threonine => L-Threonyl-tRNA(Thr). ATP + L-Threonine + tRNA(Thr) <=> AMP + Diphosphate + L-Threonyl-tRNA(Thr) (R03663, EC 6.1.1.3). Catalysed by threonyl-tRNA synthetase: thrS (LS684_11600), thrS (LS684_15940), thrS (LS684_21530).
- L-Tryptophan => L-Tryptophanyl-tRNA(Trp). ATP + L-Tryptophan + tRNA(Trp) <=> AMP + Diphosphate + L-Tryptophanyl-tRNA(Trp) (R03664, EC 6.1.1.2). Catalysed by tryptophanyl-tRNA synthetase: trpS (LS684_06125), LS684_21405.
- L-Valine => L-Valyl-tRNA(Val). ATP + L-Valine + tRNA(Val) <=> AMP + Diphosphate + L-Valyl-tRNA(Val) (R03665, EC 6.1.1.9). Catalysed by valyl-tRNA synthetase: LS684_15555.
- L-Aspartate => L-Aspartyl-tRNA(Asp). tRNA(Asp) + L-Aspartate + ATP <=> L-Aspartyl-tRNA(Asp) + Diphosphate + AMP (R05577, EC 6.1.1.12). Catalysed by aspartyl-tRNA synthetase: aspS (LS684_15205).
- L-Glutamate => L-Glutamyl-tRNA(Glu). tRNA(Glu) + L-Glutamate + ATP <=> L-Glutamyl-tRNA(Glu) + Diphosphate + AMP (R05578, EC 6.1.1.24). Catalysed by nondiscriminating glutamyl-tRNA synthetase: gltX.
- L-Serine => L-Seryl-tRNA(Sec). ATP + L-Serine + tRNA(Sec) <=> AMP + Diphosphate + L-Seryl-tRNA(Sec) (R08218, EC 6.1.1.11). Catalysed by seryl-tRNA synthetase: serS.
- L-Seryl-tRNA(Sec) => L-Selenocysteinyl-tRNA(Sec). L-Seryl-tRNA(Sec) + Selenophosphoric acid <=> L-Selenocysteinyl-tRNA(Sec) + Orthophosphate (R08219, EC 2.9.1.1). Catalysed by L-seryl-tRNA(Ser) seleniumtransferase: selA (LS684_10395), selA (LS684_22360).

Other genes on the map:
- LS684_00055: tRNA-Ala [K14218]
- LS684_00170: tRNA-Ala [K14218]
- LS684_00540: tRNA-Ala [K14218]
- LS684_00995: tRNA-Ala [K14218]
- LS684_05015: tRNA-Ala [K14218]
- LS684_16990: tRNA-Ala [K14218]
- LS684_17075: tRNA-Ala [K14218]
- LS684_00530: tRNA-Arg [K14219]
- LS684_01645: tRNA-Arg [K14219]
- LS684_05005: tRNA-Arg [K14219]
- LS684_15700: tRNA-Arg [K14219]
- LS684_17000: tRNA-Arg [K14219]
- LS684_18280: tRNA-Arg [K14219]
- LS684_00955: tRNA-Asn [K14220]
- LS684_01605: tRNA-Asn [K14220]
- LS684_04085: tRNA-Asn [K14220]
- LS684_05080: tRNA-Asn [K14220]
- LS684_16945: tRNA-Asn [K14220]
- LS684_01620: tRNA-Asp [K14221]
- LS684_01680: tRNA-Asp [K14221]
- LS684_04110: tRNA-Asp [K14221]
- LS684_05035: tRNA-Asp [K14221]
- LS684_16965: tRNA-Asp [K14221]
- LS684_20350: tRNA-Asp [K14221]
- LS684_04145: tRNA-Cys [K14222]
- LS684_05065: tRNA-Cys [K14222]
- LS684_00985: tRNA-Gln [K14223]
- LS684_01625: tRNA-Gln [K14223]
- LS684_04135: tRNA-Gln [K14223]
- LS684_05060: tRNA-Gln [K14223]
- LS684_14380: tRNA-Gln [K14223]
- LS684_00370: tRNA-Glu [K14224]
- LS684_00965: tRNA-Glu [K14224]
- LS684_01615: tRNA-Glu [K14224]
- LS684_04095: tRNA-Glu [K14224]
- LS684_04970: tRNA-Glu [K14224]
- LS684_16935: tRNA-Glu [K14224]
- LS684_20355: tRNA-Glu [K14224]
- LS684_00520: tRNA-Gly [K14225]
- LS684_01655: tRNA-Gly [K14225]
- LS684_04140: tRNA-Gly [K14225]
- LS684_04160: tRNA-Gly [K14225]
- LS684_04995: tRNA-Gly [K14225]
- LS684_05070: tRNA-Gly [K14225]
- LS684_16955: tRNA-Gly [K14225]
- LS684_17010: tRNA-Gly [K14225]
- LS684_04130: tRNA-His [K14226]
- LS684_05055: tRNA-His [K14226]
- LS684_00050: tRNA-Ile [K14227]
- LS684_00165: tRNA-Ile [K14227]
- LS684_05075: tRNA-Ile [K14227]
- LS684_16950: tRNA-Ile [K14227]
- LS684_00515: tRNA-Leu [K14228]
- LS684_00525: tRNA-Leu [K14228]
- LS684_01635: tRNA-Leu [K14228]
- LS684_01640: tRNA-Leu [K14228]
- LS684_04150: tRNA-Leu [K14228]
- LS684_04155: tRNA-Leu [K14228]
- LS684_04990: tRNA-Leu [K14228]
- LS684_05000: tRNA-Leu [K14228]
- LS684_17005: tRNA-Leu [K14228]
- LS684_17015: tRNA-Leu [K14228]
- LS684_00510: tRNA-Lys [K14229]
- LS684_00990: tRNA-Lys [K14229]
- LS684_01630: tRNA-Lys [K14229]
- LS684_04985: tRNA-Lys [K14229]
- LS684_17020: tRNA-Lys [K14229]
- LS684_20360: tRNA-Lys [K14229]
- LS684_00375: tRNA-Met [K14230]
- LS684_01675: tRNA-Met [K14230]
- LS684_04105: tRNA-Met [K14230]
- LS684_05020: tRNA-Met [K14230]
- LS684_05030: tRNA-Met [K14230]
- LS684_16970: tRNA-Met [K14230]
- LS684_16980: tRNA-Ile [K14230]
- LS684_16985: tRNA-Met [K14230]
- LS684_04115: tRNA-Phe [K14231]
- LS684_05040: tRNA-Phe [K14231]
- LS684_16960: tRNA-Phe [K14231]
- LS684_20345: tRNA-Phe [K14231]
- LS684_00535: tRNA-Pro [K14232]
- LS684_01650: tRNA-Pro [K14232]
- LS684_05010: tRNA-Pro [K14232]
- LS684_16995: tRNA-Pro [K14232]
- LS684_00100: tRNA-Ser [K14233]
- LS684_01610: tRNA-Ser [K14233]
- LS684_04090: tRNA-Ser [K14233]
- LS684_05025: tRNA-Ser [K14233]
- LS684_16940: tRNA-Ser [K14233]
- LS684_16975: tRNA-Ser [K14233]
- LS684_00505: tRNA-Thr [K14234]
- LS684_00960: tRNA-Thr [K14234]
- LS684_00975: tRNA-Thr [K14234]
- LS684_04980: tRNA-Thr [K14234]
- LS684_17025: tRNA-Thr [K14234]
- LS684_04125: tRNA-Trp [K14235]
- LS684_05050: tRNA-Trp [K14235]
- LS684_00980: tRNA-Tyr [K14236]
- LS684_04120: tRNA-Tyr [K14236]
- LS684_05045: tRNA-Tyr [K14236]
- LS684_00500: tRNA-Val [K14237]
- LS684_00970: tRNA-Val [K14237]
- LS684_04100: tRNA-Val [K14237]
- LS684_04975: tRNA-Val [K14237]
- LS684_06380: tRNA-Val [K14237]
- LS684_17030: tRNA-Val [K14237]
- LS684_08870: tRNA-Sec [K14238]
- LS684_21260: tRNA-Sec [K14238]
